Hydrogen sulfide biosynthesis in Tsuneonella dongtanensis

Class: Sulfur metabolism. Proteins placed by automatic annotation (unreviewed entries).

Sub-pathway: sulfite from sulfate
Step 1 of 3: sulfate adenylyltransferase (EC 2.7.7.4); adenylyl-sulfate kinase (EC 2.7.1.25). Genes: cysNC (A6F68_02516, A0A1B2AFT1)
  sulfate + ATP + H(+) = adenosine 5'-phosphosulfate + diphosphate [RHEA:18133]
  adenosine 5'-phosphosulfate + ATP = 3'-phosphoadenylyl sulfate + ADP + H(+) [RHEA:24152]
